EMBL GEMs Thermodesulfobacterium hveragerdense DSM 12571: genome-scale metabolic model of Thermodesulfobacterium hveragerdense DSM 12571
Built automatically with CarveMe from the RefSeq genome (Machado et al. 2018, PMID 30192979).

The model has 1214 reactions, 952 metabolites and 435 genes. Metabolites by compartment: cytosol 701, periplasm 141, extracellular space 110.
The model file names no subsystems; reactions are grouped by the subsystem or pathway that their identifiers have in BiGG, VMH, KEGG or MetaCyc, so a group may be only a fragment of its pathway.

Subsystems (reactions, genes):
- Glycerophospholipid metabolism: 136, 14
- Exchange and demand reactions: 111, 0
- Cell Envelope Biosynthesis: 100, 28
- Cofactor and Prosthetic Group Biosynthesis: 96, 70
- Nucleotide Salvage Pathway: 77, 34
- Transport, Inner Membrane: 66, 16
- Lipopolysaccharide Biosynthesis / Recycling: 56, 21
- Transport, Outer Membrane Porin: 46, 2
- Transport: 36, 18
- Arginine and proline metabolism: 32, 21
- Murein Recycling: 30, 11
- Membrane Lipid Metabolism: 30, 5
- Alternate Carbon Metabolism: 29, 31
- Inorganic Ion Transport and Metabolism: 28, 18
- Transport, extracellular: 24, 10
- Tyrosine, Tryptophan, and Phenylalanine Metabolism: 23, 24
- Purine and Pyrimidine Biosynthesis: 20, 23
- Transport, Outer Membrane: 14, 3
- Valine, leucine, and isoleucine metabolism: 14, 11
- Glycolysis / Gluconeogenesis: 14, 15
- Oxidative Phosphorylation: 13, 6
- Cysteine Metabolism: 11, 9
- Vitamins and Cofactor Biosynthesis: 11, 10
- Amino Acid Metabolism: 9, 3
- Reactions with no subsystem: 9, 4
- Threonine and Lysine Metabolism: 9, 9
- Histidine metabolism: 9, 8
- Murein Biosynthesis: 9, 3
- Amino acids and related molecules: 8, 8
- Citric Acid Cycle: 7, 7
- Alanine and Aspartate Metabolism: 7, 9
- Folate Metabolism: 7, 5
- Nucleotide Metabolism: 6, 5
- Methionine Metabolism: 6, 5
- Pentose phosphate pathway: 6, 4
- Energy Metabolism: 6, 9
- Fatty Acid Metabolism: 5, 0
- Nitrogen metabolism: 5, 5
- NAD Metabolism: 5, 2
- Lipids: 4, 1
- Pyruvate metabolism: 4, 3
- Central Metabolism: 4, 3
- Anaplerotic Reactions: 4, 4
- Riboflavin metabolism: 3, 3
- Lysine biosynthesis: 3, 1
- Glycine and Serine Metabolism: 3, 2
- Methylglyoxal Metabolism: 3, 1
- Sulfur metabolism: 3, 2
- Fatty Acid Degradation: 2, 1
- Nucleotides and nucleic acids: 2, 1
- Nucleotides: 2, 2
- Tryptophan metabolism: 2, 2
- Glycerolipid Synthesis: 2, 1
- Aromatic Compound degradation: 2, 0
- Pyrimidine metabolism: 2, 2
- Folate biosynthesis: 2, 1
- Polyprenyl Metabolism: 2, 1
- Wood Ljungadhl Pathway: 2, 3
- Galactose metabolism: 2, 0
- Glyoxylate Metabolism: 2, 1
- Carbohydrates and related molecules: 2, 0
- Biomass and maintenance functions: 2, 2
- Aminosugars metabolism: 1, 0
- Propanoate metabolism: 1, 2
- IMP Biosynthesis: 1, 0
- Ubiquinone Biosynthesis: 1, 1
- beta-Alanine metabolism: 1, 0
- Methane metabolism: 1, 2
- Phosphate and sulfur: 1, 0
- Iron uptake and metabolism: 1, 0
- Membrane bioenergetics: 1, 1
- Glutamate metabolism: 1, 2
- Glucan Metabolism: 1, 0
- Glyoxylate and dicarboxylate metabolism: 1, 1
- Nitrite metabolism: 1, 1
- Butanoate metabolism: 1, 0
- Channel-type facilitator: 1, 2
- Photosynthesis: 1, 2
- Inositol phosphate metabolism: 1, 1
- Nitrate Reduction Pathway: 1, 0
- Aromatic Acid Breakdown: 1, 0
- TCA cycle: 1, 3
- Alanine, aspartate and glutamate metabolism: 1, 1
- Lipopolysaccharide biosynthesis: 1, 1
- Cofactor and Prosthetic Group Metabolism: 1, 2
- Glycine, serine, alanine, and threonine metabolism: 1, 1
- Thiamine metabolism: 1, 0

Biomass reaction Biomass reaction: 0.000215957 10-Formyltetrahydrofolate + 0.497466 L-Alanine + 0.000215957 S-Adenosyl-L-methionine + 0.286451 L-Arginine + 0.233442 L-Asparagine + 0.233442 L-Aspartate + 52.4155 ATP + 0.00504062 Calcium + 0.00504062 Chloride + 0.000557809 Coenzyme A + 9.68419e-05 Co2+ + 0.129292 CTP + 0.000686609 Cu2+ + 0.0886878 L-Cysteine + 0.0253397 DATP + 0.0261638 DCTP + 0.0261638 DGTP + 0.0253397 DTTP + 0.000215957 Flavin adenine dinucleotide oxidized + 0.00650293 Fe2+ + 0.00756142 Fe3+ + 0.254849 L-Glutamine + 0.254849 L-Glutamate + 0.59329 Glycine + 0.208303 GTP + 47.0666 H2O + 0.0917461 L-Histidine + 0.281354 L-Isoleucine + 0.189029 Potassium + 0.436303 L-Leucine + 0.332324 L-Lysine + 0.148832 L-Methionine + 0.00840103 Magnesium + 0.000215957 5,10-Methylenetetrahydrofolate + 0.000669178 Mn2+ + 9.68419e-05 Menaquinol 8 + 0.00177318 Nicotinamide adenine dinucleotide + 0.000432883 Nicotinamide adenine dinucleotide phosphate + 0.179414 L-Phenylalanine + 0.214074 L-Proline + 0.000215957 Pyridoxal 5'-phosphate + 0.000215957 Riboflavin + 0.208977 L-Serine + 0.004201 Sulfate + 0.000215957 5,6,7,8-Tetrahydrofolate + 0.000215957 Thiamine diphosphate + 0.245675 L-Threonine + 0.0550478 L-Tryptophan + 0.133541 L-Tyrosine + 0.0968419 Undecaprenyl-diphospho-N-acetylmuramoyl-(N-acetylglucosamine)-L-ala-D-glu-meso-2,6-diaminopimeloyl-D-ala-D-ala + 0.139553 UTP + 0.409798 L-Valine + 0.000330231 Zinc => 52.2462 ADP + 52.2462 H+ + 52.242 Phosphate + 0.749462 Diphosphate